# Drug metabolism - cytochrome P450 - Enoplosus armatus (old wife)
KEGG pathway earm00982
Organism: Enoplosus armatus (old wife) (Eukaryotes > Animals > Fishes > other Teleostei)
Genes are placed on KEGG's reference pathway by orthology. The organism may not use every step.
Only part of this genome's gene assignments is listed here.
Class: Metabolism > Xenobiotics biodegradation and metabolism

## Reactions
* Morphine (BAN) => Morphine-3-glucuronide. Morphine + UDP-glucuronate <=> Morphine-3-glucuronide + UDP (R08262, EC 2.4.1.17). Catalysed by glucuronosyltransferase: 139296065, ugt5g1 (139306067).
* Morphine (BAN) => Morphine-6-glucuronide. Morphine + UDP-glucuronate <=> Morphine-6-glucuronide + UDP (R08263, EC 2.4.1.17). Catalysed by glucuronosyltransferase: 139296065, ugt5g1.
* Codeine (USP) => Codeine-6-glucuronide. UDP-glucuronate + Codeine <=> UDP + Codeine-6-glucuronide (R08261, EC 2.4.1.17). Catalysed by glucuronosyltransferase: 139296065, ugt5g1.
* Aldophosphamide => 4-Glutathionyl cyclophosphamide. Aldophosphamide + Glutathione <=> 4-Glutathionyl cyclophosphamide + H2O (R08280, EC 2.5.1.18). Catalysed by glutathione S-transferase kappa 1: gstk1 (139289972).
* Aldophosphamide => Carboxyphosphamide. Aldophosphamide + NAD+ + H2O <=> Carboxyphosphamide + NADH + H+ (R08282, EC 1.2.1.5). Catalysed by aldehyde dehydrogenase (NAD(P)+): aldh3b4 (139283877), aldh3b1 (139299686).
* Aldophosphamide => Carboxyphosphamide. Aldophosphamide + NADP+ + H2O <=> Carboxyphosphamide + NADPH + H+ (R08283, EC 1.2.1.5). Catalysed by aldehyde dehydrogenase (NAD(P)+): aldh3b4, aldh3b1.
* 3-Carbamoyl-2-phenylpropionaldehyde => 3-Carbamoyl-2-phenylpropionic acid. 3-Carbamoyl-2-phenylpropionaldehyde + NAD+ + H2O <=> 3-Carbamoyl-2-phenylpropionic acid + NADH + H+ (R08307, EC 1.2.1.5). Catalysed by aldehyde dehydrogenase (NAD(P)+): aldh3b4, aldh3b1.
* Didemethylcitalopram => Citalopram aldehyde. Didemethylcitalopram + H2O + Oxygen <=> Citalopram aldehyde + Ammonia + Hydrogen peroxide (R08348, EC 1.4.3.4). Catalysed by monoamine oxidase: maoa (139292461), 139301663.
* Citalopram aldehyde => Citalopram propionic acid. Citalopram aldehyde + H2O + Oxygen <=> Citalopram propionic acid + Hydrogen peroxide (R08349, EC 1.2.3.1). Catalysed by aldehyde oxidase: aox6 (139306488).
* Demethylcitalopram => Citalopram aldehyde. Demethylcitalopram + Oxygen + H2O <=> Citalopram aldehyde + Methylamine + Hydrogen peroxide (R08347, EC 1.4.3.4). Catalysed by monoamine oxidase: maoa, 139301663.
* Citalopram (USP/INN) => Citalopram aldehyde. Citalopram + Oxygen + H2O <=> Citalopram aldehyde + Dimethylamine + Hydrogen peroxide (R08346, EC 1.4.3.4). Catalysed by monoamine oxidase: maoa, 139301663.
